One subsystem of EMBL GEMs Nitrobacter hamburgensis X14, a genome-scale metabolic model of Nitrobacter hamburgensis X14: 6 reactions and 2 genes.
The model file names no subsystems; reactions are grouped by the subsystem or pathway that their identifiers have in BiGG, VMH, KEGG or MetaCyc, so a group may be only a fragment of its pathway.

reaction | equation | compartment | EC | gene rule | PMID
4 hydroxyphenylacetate 3 monooxygenase FADH2 | FADH2 + O2 + 4-Hydroxyphenylacetate → FAD + H2O + 3-4-Dihydroxyphenylacetate | cytosol | 1.14.14.9 | WP_011509827.1 | -
3 4 dihydroxyphenylacetate 2 3 dioxygenase | O2 + 3-4-Dihydroxyphenylacetate → H+ + 2-Hydroxy-5-carboxymethylmuconate-Semialdehyde | cytosol | 1.13.11.15 | - | -
5 carboxymethyl 2 hydroxymuconate delta isomerase | 5-Carboxymethyl-2-hydroxymuconate → 5-Carboxy-2-oxohept-3-enedioate | cytosol | 5.3.3.10 | - | -
5 carboxy 2 oxohept 3 enedioate decarboxylation | H+ + 5-Carboxy-2-oxohept-3-enedioate → CO2 + 2-Hydroxyhepta-2-4-dienedioate | cytosol | - | WP_011509808.1 | -
2hh24dd hydratase | H2O + 2-Hydroxyhepta-2-4-dienedioate → 4-Hydroxy-2-ketopimelate | cytosol | - | - | -
4h2kpi Lyase | 4-Hydroxy-2-ketopimelate → Pyruvate + Succinic semialdehyde | cytosol | 4.1.2.52 | - | -

Subsystem: 4 hydroxyphenylacetate catabolism